Thiamine diphosphate biosynthesis in Candidatus Moranella endobia PCIT

Class: Cofactor biosynthesis. Proteins placed by automatic annotation (unreviewed entries).

Sub-pathway: thiamine phosphate from 4-amino-2-methyl-5-diphosphomethylpyrimidine and 4-methyl-5-(2-phosphoethyl)-thiazole
Step 1 of 1: thiamine phosphate synthase (EC 2.5.1.3). Genes: thiE (MEPCIT_429, F7XY75)
  2-[(2R,5Z)-2-carboxy-4-methylthiazol-5(2H)-ylidene]ethyl phosphate + 4-amino-2-methyl-5-(diphosphooxymethyl)pyrimidine + 2 H(+) = thiamine phosphate + CO2 + diphosphate [RHEA:47844]
  2-(2-carboxy-4-methylthiazol-5-yl)ethyl phosphate + 4-amino-2-methyl-5-(diphosphooxymethyl)pyrimidine + 2 H(+) = thiamine phosphate + CO2 + diphosphate [RHEA:47848]
  4-methyl-5-(2-phosphooxyethyl)-thiazole + 4-amino-2-methyl-5-(diphosphooxymethyl)pyrimidine + H(+) = thiamine phosphate + diphosphate [RHEA:22328]
